# Photosynthesis > photophosphorylation > chlororespiration > NADH dehydrogenase-like (NDH) complex > electron donor-binding subcomplex E > component NdhT

Organism: Saccharum spontaneum
Source: MapMan bin assignment (PLAZA 5.0)

Genes assigned to this bin (3):
- Sspon.05G0016170-1A
- Sspon.05G0016170-2B
- Sspon.05G0034610-2D

Identifier: 1.1.8.1.5.2
Parent bin: Photosynthesis > photophosphorylation > chlororespiration > NADH dehydrogenase-like (NDH) complex > electron donor-binding subcomplex E
